# Protein biosynthesis > organelle machinery > mitochondrial ribosome > large ribosomal subunit proteome > component mtRPL24

Organism: Erigeron canadensis
Source: MapMan bin assignment (PLAZA 5.0)

Genes assigned to this bin (1):
- ECA248G3453

Identifier: 17.7.1.1.23
Parent bin: Protein biosynthesis > organelle machinery > mitochondrial ribosome > large ribosomal subunit proteome
